Glyoxylate and dicarboxylate metabolism - Streptococcus thermophilus MN-ZLW-002
KEGG pathway stw00630
Organism: Streptococcus thermophilus MN-ZLW-002 (Prokaryotes > Bacteria > Bacilli > Streptococcus)
Genes are placed on KEGG's reference pathway by orthology. The organism may not use every step.
Class: Metabolism > Carbohydrate metabolism

Reactions:
2-Phosphoglycolate => Glycolate. 2-Phosphoglycolate + H2O <=> Glycolate + Orthophosphate (R01334, EC 3.1.3.18). Catalysed by phosphoglycolate phosphatase: Y1U_C0945.
Glycine => L-Serine. 5,10-Methylenetetrahydrofolate + Glycine + H2O <=> Tetrahydrofolate + L-Serine (R00945, EC 2.1.2.1). Catalysed by glycine hydroxymethyltransferase: Y1U_C0721.
Glycine => Ammonia. Glycine + Tetrahydrofolate + NAD+ <=> 5,10-Methylenetetrahydrofolate + Ammonia + CO2 + NADH + H+ (R01221, EC 1.4.1.27). Catalysed by dihydrolipoyl dehydrogenase: Y1U_C0874.
Acetyl-CoA + Oxaloacetate <=> Citrate. Citrate + CoA <=> Acetyl-CoA + H2O + Oxaloacetate (R00351, EC 2.3.3.1, 2.3.3.5). Catalysed by citrate synthase: Y1U_C1183.
Citrate <=> cis-Aconitate. Citrate <=> cis-Aconitate + H2O (R01325, EC 4.2.1.3). Catalysed by aconitate hydratase: Y1U_C1184.
cis-Aconitate <=> Isocitrate. Isocitrate <=> cis-Aconitate + H2O (R01900, EC 4.2.1.3). Catalysed by aconitate hydratase: Y1U_C1184.
L-Glutamate => L-Glutamine. ATP + L-Glutamate + Ammonia <=> ADP + Orthophosphate + L-Glutamine (R00253, EC 6.3.1.2). Catalysed by glutamine synthetase: Y1U_C1664.

Compounds on the reference map, across all species:
Oxygen; CO2; Ammonia; Pyruvate; Acetyl-CoA; L-Glutamate; 2-Oxoglutarate; Hydrogen peroxide; Acetate; Oxaloacetate; Glycine; Succinate; Glyoxylate; L-Aspartate; Formate; L-Glutamine; L-Serine; Succinyl-CoA; Propanoyl-CoA; Glycerone phosphate; Butanoyl-CoA; (S)-Malate; Citrate; Glycolate; Hydroxypyruvate; 3-Phospho-D-glycerate; Oxalate; D-Glycerate; Glycolaldehyde; Isocitrate; Oxalyl-CoA; Acetoacetyl-CoA; cis-Aconitate; meso-Tartaric acid; 2-Phospho-D-glycerate; (S)-Methylmalonyl-CoA; Formyl-CoA; Crotonoyl-CoA; Pentanoyl-CoA; (R,R)-Tartaric acid; Dihydroxyfumarate; 2-Phosphoglycolate; 4-Hydroxy-2-oxoglutarate; 2-Hydroxy-3-oxopropanoate; D-Ribulose 1,5-bisphosphate; (R)-Methylmalonyl-CoA; Ethylene glycol; Mesaconate; 3-Ethylmalate; 3-Oxalomalate; 3-Propylmalate; Formyl phosphate; 2-Hydroxy-3-oxoadipate; 2-Hydroxy-3-oxosuccinate; trans-2,3-Epoxysuccinate; (R)-3-Hydroxybutanoyl-CoA; L-threo-3-Methylaspartate; L-Malyl-CoA; Iminoaspartate; L-erythro-3-Methylmalyl-CoA; 2-Methylfumaryl-CoA; N-Formylderivatives; (2S)-Ethylmalonyl-CoA; (2S)-Methylsuccinyl-CoA; D-erythro-3-Hydroxyaspartate; (2R)-Ethylmalonyl-CoA; D-Ribulose 1-phosphate

Related pathways:
Glycolysis / Gluconeogenesis; Citrate cycle (TCA cycle); Pentose phosphate pathway; Purine metabolism; Alanine, aspartate and glutamate metabolism; Glycine, serine and threonine metabolism; Cysteine and methionine metabolism; Pyruvate metabolism; Carbon fixation by Calvin cycle; Vitamin B6 metabolism; Nitrogen metabolism
